MapMan bin: Photosynthesis > calvin cycle > ribulose-1,5-bisphosphat carboxylase/oxygenase (RuBisCo) activity > RuBisCo assembly > assembly factor (RAF1)
Species: Cucumis sativus L.
Database: MapMan bin assignment (PLAZA 5.0)
Identifier: 1.2.1.2.5
Parent bin: Photosynthesis > calvin cycle > ribulose-1,5-bisphosphat carboxylase/oxygenase (RuBisCo) activity > RuBisCo assembly

Genes assigned to this bin (1):
- CsaV3_1G045560
